Organism: Camellia sinensis
Source: TeaCyc enzyme list, placed on PMN pathways by enzyme name (computationally predicted pathway/genome database)

Reactions in order:
1. (2S)-pinocembrin + a reduced [NADPH-hemoprotein reductase] + dioxygen => 2,5,7-trihydroxyflavanone + an oxidized [NADPH-hemoprotein reductase] + H2O (EC 1.14.14.162)
   no enzyme is linked to this step in the database
2. 2,5,7-trihydroxyflavanone + H+ <=> 1-phenyl-3-(2,4,6-trihydroxyphenyl)propane-1,3-dione (spontaneous)
3. UDP-α-D-glucose + 1-phenyl-3-(2,4,6-trihydroxyphenyl)propane-1,3-dione => 1-phenyl-3-(3-C-glucosyl-2,4,6-trihydroxyphenyl)propane-1,3-dione + UDP + H+ (EC 2.4.1.360)
   enzyme: 1-phenyl-3-(2,4,6-trihydroxyphenyl)propane-1,3-dione 3-C-glucosyltransferase, encoded by CSS0024320, CSS0029818, CSS0031209, CSS0016013
4. 1-phenyl-3-(3-C-glucosyl-2,4,6-trihydroxyphenyl)propane-1,3-dione => 8-C-glucosyl chrysin + H2O (EC 4.2.1.M14)
   no enzyme is linked to this step in the database
5. 1-phenyl-3-(3-C-glucosyl-2,4,6-trihydroxyphenyl)propane-1,3-dione => H+ + 6-C-glucosyl chrysin + H2O (EC 4.2.1.M14)
   no enzyme is linked to this step in the database
   follows step 3

Genes (4): CSS0024320, CSS0029818, CSS0031209, CSS0016013

Pathway name: pinocembrin C-glucosylation

Identifier: PWY-7189
Synonyms: C-glucosylchrysin biosynthesis
Pathway class: Flavone Biosynthesis
Linked pathways: (2S)-pinocembrin -> pinobanksin biosynthesis
Expected taxonomic range: Viridiplantae
Expected taxonomic range: Viridiplantae
References: PMID 17404902, 1824129, 16651765, 12026171, 11172671, 20647377, 19411659, 16494903

Summary (from the reference record of this pathway):
C-glycosides are widespread in the plant kingdom and have been shown to occur in at least 20 families of angiosperms. Moreover, they have also been found in insects and microbes [PMID 17404902] and are attributed to a broad range of biological activities. They act as antioxidants [PMID 1824129], show antimicrobial activity [PMID 16651765], facilitate mycorrhizal symbioses [PMID 12026171], screen and protect from UV and are valuable agents in preventing lipoprotein oxidation and cancer development [PMID 11172671] in humans. C-glycosideflavonoids represent the largest group of C-glycosides in plants and are especially dominant in cereals such as maize, wheat and rice [PMID 17404902]. The special attachment of the aglycone directly to the C1 of the pyranose ring of a sugar confers high structural stability to the C-glycosides which even withstand acidic treatment. The pathway has been shown to proceed via 2-hydroxyflavanone precursors. This first committed reaction of the pathway is catalyzed by a flavanone 2-hydroxylase which hydoxylates the corresponding flavanones [PMID 20647377]. The C-glycosyltransferase only acts on the open form of the 2-hydroxyflavanones, i.e. dibenzoylmethane tautomers which are subsequently glycosylated in either the 6C or 8C position of the A ring [PMID 19411659]. In vitro experiments showed that upon acidic treatment the 2-hydroxyflavanone glucosides were dehydrated to the corresponding flavones forming a mixture of 6C and 8C-glycosylflavones. However, in planta experiments demonstrated the existence of a C-glycosylflavanone dehydratase which preferentially catalyzed the formation of 6C-glycosylflavones [PMID 19411659]. C-glycosylflavones extracted from rice revealed a pattern of β-D-glucose attached to 6C and β-D-arabinopyranose attached to 8C of the A-ring whereas in wheat the pattern was β-D-glucose in 6C and β-D-xylopyranose in the 8C position [PMID 16494903]. To date the characterized C-glycosyltransferases only act on UDP-α-D-glucose in vitro [PMID 19411659] and the question whether or not one or more C-glycosyltransferases are involved in the pathway remains to be shown. Besides 8C-hexosyl chrysin and 6C-hexosyl chrysin various other C-glycosylflavones in cereals are produced from either (2S)-naringenin (see C-glycosylflavone biosynthesis I) or eriodictyol (see C-glycosylflavone biosynthesis II).
